Histidine biosynthesis in Flagellatimonas centrodinii R2A-3

Genome GCF_016918765.2 (Gammaproteobacteria); 10 of 11 orthologous groups present.

- PrsA, Phosphoribosylpyrophosphate synthetase (COG0462; EC 2.7.6.1): JN531_RS11370 (WP_228348982.1, 317 aa)
- HisG, ATP phosphoribosyltransferase (COG0040; EC 2.4.2.17): JN531_RS03145 (WP_228347403.1, 209 aa)
- HisI2, Phosphoribosyl-ATP pyrophosphohydrolase (COG0140; EC 3.6.1.31): JN531_RS06330 (WP_228348014.1, 110 aa)
- HisI1, Phosphoribosyl-AMP cyclohydrolase (COG0139; EC 3.5.4.19): JN531_RS01845 (WP_228347154.1, 158 aa)
- HisA, Phosphoribosylformimino-5-aminoimidazole carboxamide ribonucleotide (ProFAR) isomerase (COG0106; EC 5.3.1.16): JN531_RS06320 (WP_228348012.1, 243 aa)
- HisF, Imidazole glycerol-phosphate, synthase subunit (COG0107; EC 4.3.2.10): JN531_RS06325 (WP_228348013.1, 256 aa)
- HisH, Imidazole glycerol-phosphate synthase, glutamine amidotransferase subunit (COG0118; EC 4.3.2.10): JN531_RS06315 (WP_228348011.1, 212 aa)
- HisB2, Imidazole glycerol-phosphate dehydratase (COG0131; EC 4.2.1.19): JN531_RS06310 (WP_228348010.1, 197 aa)
- HisB1/GmhB, Histidinol phosphatase, HAD superfamily (COG0241; EC 3.1.3.15): JN531_RS07355 (WP_228348217.1, 166 aa)
- HisD, Histidinol dehydrogenase (COG0141; EC 1.1.1.23): JN531_RS03140 (WP_301334929.1, 414 aa)
Not found in this genome: HIS2 (COG1387)
